A KEGG organism pathway
Organism: Thermodesulfovibrio obliviosus (Prokaryotes > Bacteria > Nitrospirota > Thermodesulfovibrio)
Genes are placed on KEGG's reference pathway by orthology. The organism may not use every step.
Only part of this genome's gene assignments is listed here.

## Reactions
* L-Tyrosine => L-Tyrosyl-tRNA(Tyr). ATP + L-Tyrosine + tRNA(Tyr) <=> AMP + Diphosphate + L-Tyrosyl-tRNA(Tyr) (R02918, EC 6.1.1.1). Catalysed by tyrosyl-tRNA synthetase: tyrS (V4D31_00960).
* L-Alanine => L-Alanyl-tRNA. ATP + L-Alanine + tRNA(Ala) <=> AMP + Diphosphate + L-Alanyl-tRNA (R03038, EC 6.1.1.7). Catalysed by alanyl-tRNA synthetase: alaS (V4D31_07715).
* L-Arginine => L-Arginyl-tRNA(Arg). ATP + L-Arginine + tRNA(Arg) <=> AMP + Diphosphate + L-Arginyl-tRNA(Arg) (R03646, EC 6.1.1.19). Catalysed by arginyl-tRNA synthetase: argS (V4D31_04965).
* L-Asparaginyl-tRNA(Asn) => L-Aspartyl-tRNA(Asn). L-Asparaginyl-tRNA(Asn) + L-Glutamate + Orthophosphate + ADP <=> L-Aspartyl-tRNA(Asn) + L-Glutamine + ATP + H2O (R04212, EC 6.3.5.6). Catalysed by aspartyl-tRNA(Asn)/glutamyl-tRNA(Gln) amidotransferase subunit A: gatA (V4D31_05050); aspartyl-tRNA(Asn)/glutamyl-tRNA(Gln) amidotransferase subunit B: gatB (V4D31_05055); aspartyl-tRNA(Asn)/glutamyl-tRNA(Gln) amidotransferase subunit C: gatC (V4D31_00675).
* L-Cysteine => L-Cysteinyl-tRNA(Cys). ATP + L-Cysteine + tRNA(Cys) <=> AMP + Diphosphate + L-Cysteinyl-tRNA(Cys) (R03650, EC 6.1.1.16). Catalysed by cysteinyl-tRNA synthetase: cysS (V4D31_02265).
* Glutaminyl-tRNA => L-Glutamyl-tRNA(Gln). Glutaminyl-tRNA + L-Glutamate + Orthophosphate + ADP <=> L-Glutamyl-tRNA(Gln) + L-Glutamine + ATP + H2O (R03905, EC 6.3.5.7). Catalysed by aspartyl-tRNA(Asn)/glutamyl-tRNA(Gln) amidotransferase subunit A: gatA; aspartyl-tRNA(Asn)/glutamyl-tRNA(Gln) amidotransferase subunit B: gatB; aspartyl-tRNA(Asn)/glutamyl-tRNA(Gln) amidotransferase subunit C: gatC.
* Glycine => Glycyl-tRNA(Gly). ATP + Glycine + tRNA(Gly) <=> AMP + Diphosphate + Glycyl-tRNA(Gly) (R03654, EC 6.1.1.14). Catalysed by glycyl-tRNA synthetase beta chain: glyS (V4D31_09375).
* L-Histidine => L-Histidyl-tRNA(His). ATP + L-Histidine + tRNA(His) <=> AMP + Diphosphate + L-Histidyl-tRNA(His) (R03655, EC 6.1.1.21). Catalysed by histidyl-tRNA synthetase: hisS (V4D31_00325).
* L-Isoleucine => L-Isoleucyl-tRNA(Ile). ATP + L-Isoleucine + tRNA(Ile) <=> AMP + Diphosphate + L-Isoleucyl-tRNA(Ile) (R03656, EC 6.1.1.5). Catalysed by isoleucyl-tRNA synthetase: ileS (V4D31_03820).
* L-Leucine => L-Leucyl-tRNA. ATP + L-Leucine + tRNA(Leu) <=> AMP + Diphosphate + L-Leucyl-tRNA (R03657, EC 6.1.1.4). Catalysed by leucyl-tRNA synthetase: leuS (V4D31_05420).
* L-Lysine => L-Lysyl-tRNA. ATP + L-Lysine + tRNA(Lys) <=> AMP + Diphosphate + L-Lysyl-tRNA (R03658, EC 6.1.1.6). Catalysed by lysyl-tRNA synthetase, class II: lysS (V4D31_05620).
* L-Methionine => L-Methionyl-tRNA. ATP + L-Methionine + tRNA(Met) <=> AMP + Diphosphate + L-Methionyl-tRNA (R03659, EC 6.1.1.10). Catalysed by methionyl-tRNA synthetase: metG (V4D31_01665).
* L-Methionyl-tRNA + 10-Formyltetrahydrofolate <=> Tetrahydrofolate + N-Formylmethionyl-tRNA (R03940, EC 2.1.2.9). Catalysed by methionyl-tRNA formyltransferase: fmt (V4D31_08905).
* L-Phenylalanine => L-Phenylalanyl-tRNA(Phe). ATP + L-Phenylalanine + tRNA(Phe) <=> AMP + Diphosphate + L-Phenylalanyl-tRNA(Phe) (R03660, EC 6.1.1.20). Catalysed by phenylalanyl-tRNA synthetase alpha chain: pheS (V4D31_08175); phenylalanyl-tRNA synthetase beta chain: pheT (V4D31_08170).
* L-Serine => L-Seryl-tRNA(Ser). ATP + L-Serine + tRNA(Ser) <=> AMP + Diphosphate + L-Seryl-tRNA(Ser) (R03662, EC 6.1.1.11). Catalysed by seryl-tRNA synthetase: serS (V4D31_00020).
* L-Threonine => L-Threonyl-tRNA(Thr). ATP + L-Threonine + tRNA(Thr) <=> AMP + Diphosphate + L-Threonyl-tRNA(Thr) (R03663, EC 6.1.1.3). Catalysed by threonyl-tRNA synthetase: thrS (V4D31_03470).
* L-Tryptophan => L-Tryptophanyl-tRNA(Trp). ATP + L-Tryptophan + tRNA(Trp) <=> AMP + Diphosphate + L-Tryptophanyl-tRNA(Trp) (R03664, EC 6.1.1.2). Catalysed by tryptophanyl-tRNA synthetase: trpS (V4D31_08025).
* L-Valine => L-Valyl-tRNA(Val). ATP + L-Valine + tRNA(Val) <=> AMP + Diphosphate + L-Valyl-tRNA(Val) (R03665, EC 6.1.1.9). Catalysed by valyl-tRNA synthetase: V4D31_03540.
* L-Aspartate => L-Aspartyl-tRNA(Asp). tRNA(Asp) + L-Aspartate + ATP <=> L-Aspartyl-tRNA(Asp) + Diphosphate + AMP (R05577, EC 6.1.1.12). Catalysed by aspartyl-tRNA synthetase: aspS (V4D31_05015).
* L-Glutamate => L-Glutamyl-tRNA(Glu). tRNA(Glu) + L-Glutamate + ATP <=> L-Glutamyl-tRNA(Glu) + Diphosphate + AMP (R05578, EC 6.1.1.17). Catalysed by glutamyl-tRNA synthetase: gltX (V4D31_08965).
* L-Serine => L-Seryl-tRNA(Sec). ATP + L-Serine + tRNA(Sec) <=> AMP + Diphosphate + L-Seryl-tRNA(Sec) (R08218, EC 6.1.1.11). Catalysed by seryl-tRNA synthetase: serS.
* L-Seryl-tRNA(Sec) => L-Selenocysteinyl-tRNA(Sec). L-Seryl-tRNA(Sec) + Selenophosphoric acid <=> L-Selenocysteinyl-tRNA(Sec) + Orthophosphate (R08219, EC 2.9.1.1). Catalysed by L-seryl-tRNA(Ser) seleniumtransferase: selA (V4D31_07705).

## Other genes on the map
* V4D31_07340: tRNA-Trp [K14235]

The pathway described above: Aminoacyl-tRNA biosynthesis - Thermodesulfovibrio obliviosus
KEGG pathway tob00970
Class: Genetic Information Processing > Translation
